One subsystem of Poxalicum (Penicillium-GEMs), a genome-scale metabolic model of Penicillium oxalicum: 5 reactions and 3 genes.
The model file names no subsystems; reactions are grouped by the subsystem or pathway that their identifiers have in BiGG, VMH, KEGG or MetaCyc, so a group may be only a fragment of its pathway.

- malonyl-CoA + H+ (PROTON_CCO-CYTOSOL) + ricinoleoyl-CoA => CO2 + CoA + 3-oxo-lesqueroloyl-CoA. 3-oxo-lesqueroloyl-CoA synthase, encoded by 9842.
- NADPH + H+ (PROTON_CCO-CYTOSOL) + 3-oxo-lesqueroloyl-CoA => 3R-hydroxy-lesqueroloyl-CoA + NADP+. 3-oxo-lesqueroloyl-CoA reductase, encoded by 3135.
- NADPH + H+ (PROTON_CCO-CYTOSOL) + trans-lesqueroloyl-CoA => lesqueroloyl-CoA + NADP+. trans-lesqueroloyl-CoA reductase, encoded by 6683.
- 3-oxo-(11Z)-eicos-11-enoyl-CoA + NADPH + H+ (PROTON_CCO-CYTOSOL) => 3R-hydroxy-(11Z)-eicos-11-enoyl-CoA + NADP+. no name ENZRXN-21769, encoded by 3135.
- NADPH + (2E,11Z)-icosa-2,11-dienoyl-CoA + H+ (PROTON_CCO-CYTOSOL) => NADP+ + (11Z)-icosenoyl-CoA. no name ENZRXN-21771, encoded by 6683.

Subsystem: hydroxylated fatty acid biosynthesis (plants)